# Protein translocation > peroxisome > importomer translocation system > receptor monoubiquitination system > Pex4 component

Organism: Cyanidioschyzon merolae
Source: MapMan bin assignment (Mercator4 X4, Ensembl Plants 39)

Genes assigned to this bin (1):
- CYME_CME199C (similar to ubiquitin conjugating enzyme E2)

Identifier: 23.4.1.3.1
Parent bin: Protein translocation > peroxisome > importomer translocation system > receptor monoubiquitination system
